Organism: Methanohalobium evestigatum Z-7303, genome GCF_000196655.1 (Euryarchaeota); 1 of 2 orthologous groups of one pathway present.

- AsnB, Asparagine synthetase B (glutamine-hydrolyzing) (COG0367; EC 6.3.5.4): METEV_RS07665 (WP_013194954.1, 496 aa)
Not found in this genome: AsnA (COG2502)

Pathway or system: Asparagine biosynthesis.
